MapMan bin: Protein biosynthesis > mRNA quality control > Exon Junction complex (EJC) > core components
Species: Musa acuminata
Database: MapMan bin assignment (PLAZA 5.0)
Identifier: 17.3.1.1
Parent bin: Protein biosynthesis > mRNA quality control > Exon Junction complex (EJC)
Child terms with annotated genes: Protein biosynthesis > mRNA quality control > Exon Junction complex (EJC) > core components > helicase component eIF4A3 (1); Protein biosynthesis > mRNA quality control > Exon Junction complex (EJC) > core components > component Magoh (3); Protein biosynthesis > mRNA quality control > Exon Junction complex (EJC) > core components > component Y14 (3); Protein biosynthesis > mRNA quality control > Exon Junction complex (EJC) > core components > component CASC3 (2)

Protein biosynthesis > mRNA quality control > Exon Junction complex (EJC) > core components > helicase component eIF4A3 (1):
Ma09_g24280

Protein biosynthesis > mRNA quality control > Exon Junction complex (EJC) > core components > component Magoh (3):
Ma11_g03450, Ma11_g15980, Ma11_g20150

Protein biosynthesis > mRNA quality control > Exon Junction complex (EJC) > core components > component Y14 (3):
Ma05_g24060, Ma06_g09920, Ma06_g25050

Protein biosynthesis > mRNA quality control > Exon Junction complex (EJC) > core components > component CASC3 (2):
Ma01_g23070, Ma06_g36410
